Organism: Gymnodraco acuticeps. Proteins placed by automatic annotation (unreviewed entries).

Sub-pathway: AMP from adenosine
Step 1 of 1: adenosine kinase (EC 2.7.1.20). Genes: adka (A0A6P8TIY9), adkb (A0A6P8TT00)
  adenosine + ATP = AMP + ADP + H(+) [RHEA:20824]

Not placed at a step:
Other members. Genes: adka (A0A6P8T2C4)

Pathway: AMP biosynthesis via salvage pathway (purine metabolism) in Gymnodraco acuticeps.
